Pathway: Citrate cycle (TCA cycle) - Burkholderia mayonis
KEGG pathway buu00020
Organism: Burkholderia mayonis (Prokaryotes > Bacteria > Betaproteobacteria > Burkholderia)
Projected from a reference pathway through KEGG orthologs, so not all of it need apply to this organism.
Class: Metabolism > Carbohydrate metabolism

[Citrate cycle (TCA cycle, Krebs cycle) (module M00009, complete in this genome)]
1) Acetyl-CoA + Oxaloacetate <=> Citrate. Citrate + CoA <=> Acetyl-CoA + H2O + Oxaloacetate (R00351, EC 2.3.3.1, 2.3.3.5). Catalysed by citrate synthase: WS70_04440, gltA (WS70_26000); 2-methylcitrate synthase: WS70_18420.
2) Citrate <=> Isocitrate. Citrate <=> cis-Aconitate + H2O (R01325, EC 4.2.1.3). Catalysed by aconitate hydratase: acnA (WS70_26055). Then: Isocitrate <=> cis-Aconitate + H2O (R01900, EC 4.2.1.3). Catalysed by aconitate hydratase: acnA. Alternatively: Citrate <=> Isocitrate (R01324, EC 4.2.1.3). Catalysed by aconitate hydratase: acnA.
3) Isocitrate => 2-Oxoglutarate. Isocitrate + NADP+ <=> Oxalosuccinate + NADPH + H+ (R01899, EC 1.1.1.42). Catalysed by isocitrate dehydrogenase: WS70_04515. Then: Oxalosuccinate <=> 2-Oxoglutarate + CO2 (R00268, EC 1.1.1.42). Catalysed by isocitrate dehydrogenase: WS70_04515. Alternatively: Isocitrate + NADP+ <=> 2-Oxoglutarate + CO2 + NADPH + H+ (R00267, EC 1.1.1.42). Catalysed by isocitrate dehydrogenase: WS70_04515.
4) 2-Oxoglutarate + Enzyme N6-(lipoyl)lysine => [Dihydrolipoyllysine-residue succinyltransferase] S-succinyldihydrolipoyllysine. 2-Oxoglutarate + Thiamin diphosphate <=> 3-Carboxy-1-hydroxypropyl-ThPP + CO2 (R00621, EC 1.2.4.2). Catalysed by 2-oxoglutarate dehydrogenase E1 component: sucA (WS70_09780). Then: 3-Carboxy-1-hydroxypropyl-ThPP + Enzyme N6-(lipoyl)lysine <=> [Dihydrolipoyllysine-residue succinyltransferase] S-succinyldihydrolipoyllysine + Thiamin diphosphate (R03316, EC 1.2.4.2). Catalysed by 2-oxoglutarate dehydrogenase E1 component: sucA. Alternatively: 2-Oxoglutarate + Enzyme N6-(lipoyl)lysine <=> [Dihydrolipoyllysine-residue succinyltransferase] S-succinyldihydrolipoyllysine + CO2 (R01700, EC 1.2.4.2). Catalysed by 2-oxoglutarate dehydrogenase E1 component: sucA.
5) [Dihydrolipoyllysine-residue succinyltransferase] S-succinyldihydrolipoyllysine <=> Succinyl-CoA + Enzyme N6-(dihydrolipoyl)lysine. Succinyl-CoA + Enzyme N6-(dihydrolipoyl)lysine <=> CoA + [Dihydrolipoyllysine-residue succinyltransferase] S-succinyldihydrolipoyllysine (R02570, EC 2.3.1.61). Catalysed by 2-oxoglutarate dehydrogenase E2 component (dihydrolipoamide succinyltransferase): WS70_09775.
6) Enzyme N6-(dihydrolipoyl)lysine <=> Enzyme N6-(lipoyl)lysine. Enzyme N6-(dihydrolipoyl)lysine + NAD+ <=> Enzyme N6-(lipoyl)lysine + NADH + H+ (R07618, EC 1.8.1.4). Catalysed by dihydrolipoyl dehydrogenase: WS70_06235, WS70_09770, WS70_28270.
7) Succinyl-CoA <=> Succinate. ATP + Succinate + CoA <=> ADP + Orthophosphate + Succinyl-CoA (R00405, EC 6.2.1.5). Catalysed by succinyl-CoA synthetase alpha subunit: WS70_03905; succinyl-CoA synthetase beta subunit: sucC (WS70_03900). Alternatively: Succinyl-CoA + Acetate <=> Acetyl-CoA + Succinate (R10343, EC 2.8.3.18). Catalysed by succinyl-CoA:acetate CoA-transferase: WS70_20080.
8) Succinate <=> Fumarate. Quinone + Succinate <=> Hydroquinone + Fumarate (R02164, EC 1.3.5.1). Catalysed by succinate dehydrogenase flavoprotein subunit: WS70_26015; succinate dehydrogenase iron-sulfur subunit: sdhB (WS70_26010); succinate dehydrogenase cytochrome b subunit: WS70_26025; succinate dehydrogenase membrane anchor subunit: WS70_26020.
9) Fumarate <=> (S)-Malate. (S)-Malate <=> Fumarate + H2O (R01082, EC 4.2.1.2). Catalysed by fumarate hydratase, class I: WS70_19405; fumarate hydratase, class II: WS70_05310.
10) (S)-Malate <=> Oxaloacetate. (S)-Malate + NAD+ <=> Oxaloacetate + NADH + H+ (R00342, EC 1.1.1.37). Catalysed by malate dehydrogenase: WS70_26035.

[Pyruvate oxidation, pyruvate => acetyl-CoA (module M00307, complete in this genome)]
1) Pyruvate + Thiamin diphosphate => 2-(alpha-Hydroxyethyl)thiamine diphosphate. Pyruvate + Thiamin diphosphate <=> 2-(alpha-Hydroxyethyl)thiamine diphosphate + CO2 (R00014, EC 1.2.4.1). Catalysed by pyruvate dehydrogenase E1 component: aceE (WS70_06225), WS70_25975.
2) 2-(alpha-Hydroxyethyl)thiamine diphosphate + Enzyme N6-(lipoyl)lysine <=> [Dihydrolipoyllysine-residue acetyltransferase] S-acetyldihydrolipoyllysine + Thiamin diphosphate (R03270, EC 1.2.4.1). Catalysed by pyruvate dehydrogenase E1 component: aceE, WS70_25975.
3) [Dihydrolipoyllysine-residue acetyltransferase] S-acetyldihydrolipoyllysine <=> Acetyl-CoA + Enzyme N6-(dihydrolipoyl)lysine. Acetyl-CoA + Enzyme N6-(dihydrolipoyl)lysine <=> CoA + [Dihydrolipoyllysine-residue acetyltransferase] S-acetyldihydrolipoyllysine (R02569, EC 2.3.1.12). Catalysed by pyruvate dehydrogenase E2 component (dihydrolipoyllysine-residue acetyltransferase): WS70_06230.
- Alternative to steps 1-3: Pyruvate => Acetyl-CoA. Pyruvate + CoA + NAD+ <=> Acetyl-CoA + CO2 + NADH + H+ (R00209, EC 1.2.1.104). Catalysed by pyruvate dehydrogenase E1 component: aceE, WS70_25975; dihydrolipoyl dehydrogenase: WS70_06235, WS70_09770, WS70_28270; pyruvate dehydrogenase E2 component (dihydrolipoyllysine-residue acetyltransferase): WS70_06230.
4) Enzyme N6-(dihydrolipoyl)lysine <=> Enzyme N6-(lipoyl)lysine. Reaction R07618 (WS70_06235, WS70_09770, WS70_28270), as in step 6 of module M00009.

[Further reactions]
- Oxaloacetate => Phosphoenolpyruvate. GTP + Oxaloacetate <=> GDP + Phosphoenolpyruvate + CO2 (R00431, EC 4.1.1.32). Catalysed by phosphoenolpyruvate carboxykinase (GTP): WS70_11105.
- Oxaloacetate => Phosphoenolpyruvate. ITP + Oxaloacetate <=> IDP + Phosphoenolpyruvate + CO2 (R00726, EC 4.1.1.32). Catalysed by phosphoenolpyruvate carboxykinase (GTP): WS70_11105.

[Modules complete in this genome]
- Citrate cycle, first carbon oxidation, oxaloacetate => 2-oxoglutarate (M00010)
- Citrate cycle, second carbon oxidation, 2-oxoglutarate => oxaloacetate (M00011)
- Gluconeogenesis, oxaloacetate => fructose-6P (M00003)
- Citrate cycle (TCA cycle, Krebs cycle) (M00009)
- Pyruvate oxidation, pyruvate => acetyl-CoA (M00307)
- Methylcitrate cycle (M00982)
